Glucosinolate biosynthesis in Dietzia cercidiphylli
Subsystem of 498199.7 (emmamglass/ProbioticsAndWomensHealth), a genome-scale metabolic model of Dietzia cercidiphylli. It holds 6 reactions and 1 gene.
The model file names no subsystems; reactions are grouped by the subsystem or pathway that their identifiers have in BiGG, VMH, KEGG or MetaCyc, so a group may be only a fragment of its pathway.
Gene identifiers with a prefix, such as diz:CT688_09335, appear to be sequence matches in KEGG and can belong to other species.

- 2-(2'-Methylthio)ethylmalate ⇌ 3-(2'-Methylthio)ethylmalate in the cytosol. 2-(2'-methylthio)ethylmalate hydroxymutase (EC 5.4.4.-), encoded by diz:CT688_09335.
- 2-(7'-Methylthio)heptylmalate ⇌ 3-(7'-Methylthio)heptylmalate in the cytosol. 2-(3'-methylthio)heptylmalate hydroxymutase (EC 5.4.4.-), encoded by diz:CT688_09335.
- 2-(4'-Methylthio)butylmalate ⇌ 3-(4'-Methylthio)butylmalate in the cytosol. 2-(3'-methylthio)butylmalate hydroxymutase (EC 5.4.4.-), encoded by diz:CT688_09335.
- 2-(5'-Methylthio)pentylmalate ⇌ 3-(5'-Methylthio)pentylmalate in the cytosol. 2-(3'-methylthio)pentylmalate hydroxymutase (EC 5.4.4.-), encoded by diz:CT688_09335.
- 2-(6'-Methylthio)hexylmalate ⇌ 3-(6'-Methylthio)hexylmalate in the cytosol. 2-(3'-methylthio)hexylmalate hydroxymutase (EC 5.4.4.-), encoded by diz:CT688_09335.
- 2-(3'-Methylthio)propylmalate ⇌ 3-(3'-Methylthio)propylmalate in the cytosol. 2-(3'-methylthio)propylmalate hydroxymutase (EC 5.4.4.-), encoded by diz:CT688_09335.